Organism: Danio rerio

Inferred computationally, by protein orthology, from the curated human pathway; names of forms and residue numbers follow that pathway's proteins.

Steps, following the curated links (steps without a link are placed after those that make their inputs):

(1) Parkin binds Ub:UBE2N:UBE2V1
Reaction: Ub:UBE2N:UBE2V1 + PRKN => Ub:UBE2N:UBE2V1:PRKN
Compartment: cytosol
Where:
  Ub:UBE2N:UBE2V1 = complex of ubiquitin, UBE2N:UBE2V1
  ubiquitin = any of RPS27A(1-76), ubc(1-76), UBB(1-76) (uba52), UBB(77-152) (uba52), UBB(153-228) (uba52), ubb(1-76)
  UBE2N:UBE2V1 = complex of Homologues of UBE2N, UBE2V1
  Homologues of UBE2N = any of ube2nb, ube2na
  Ub:UBE2N:UBE2V1:PRKN = complex of Ub:UBE2N:UBE2V1, PRKN
Evidence (PubMed): 17846173
Leads to: step 2

(2) Misfolded proteins bind PRKN:UBE2N:UBE2V1:Ub
Reaction: Misfolded Proteins + Ub:UBE2N:UBE2V1:PRKN => Misfolded proteins:PRKN:UBE2N:UBE2V1:Ub
Compartment: cytosol
Where:
  Misfolded Proteins = any of Misfolded cilia proteins, Misfolded PARK7
  Misfolded cilia proteins = any of Misfolded ARL13B (arl13b), Homologues of CETN2
  Homologues of CETN2 = any of CETN2, cetn4
  Misfolded PARK7: with L-leucine 166 mutated
  Misfolded proteins:PRKN:UBE2N:UBE2V1:Ub = complex of Misfolded Proteins, Ub:UBE2N:UBE2V1:PRKN
Evidence (PubMed): 17846173
Leads to: step 3

(3) Parkin transfers Ub to misfolded proteins
Reaction: Misfolded proteins:PRKN:UBE2N:UBE2V1:Ub => Ub:Misfolded proteins:PRKN:UBE2N:UBE2V1
Compartment: cytosol
Where:
  Ub:Misfolded proteins:PRKN:UBE2N:UBE2V1 = complex of Ub-Misfolded Proteins, UBE2N:UBE2V1:PRKN
  Ub-Misfolded Proteins = any of Ub-Misfolded cilia proteins, Ub-misfolded nascent CFTR, Ub-Misfolded PARK7
  Ub-Misfolded cilia proteins = any of Ub-Misfolded ARL13B (arl13b), Homologues of Ub-Misfolded CETN1
  Ub-Misfolded ARL13B (arl13b): with ubiquitinylated lysine
  Homologues of Ub-Misfolded CETN1 = any of Ub-Misfolded CETN1 (cetn2), Ub-Misfolded CETN1 (cetn4)
  Ub-Misfolded CETN1 (cetn2): with ubiquitinylated lysine
  Ub-Misfolded CETN1 (cetn4): with ubiquitinylated lysine
  Ub-misfolded nascent CFTR = complex of ubiquitin, misfolded CFTR (cftr)
  Ub-Misfolded PARK7: with ubiquitinylated lysine, L-leucine 166 mutated
  UBE2N:UBE2V1:PRKN = complex of UBE2N:UBE2V1, PRKN
Evidence (PubMed): 17846173
Leads to: step 4

(4) Ub:misfolded proteins polymerize to PolyUb:misfolded proteins
Reaction: Ub:Misfolded proteins:PRKN:UBE2N:UBE2V1 => PolyUb:Misfolded proteins:PRKN:UBE2N:UBE2V1
Compartment: cytosol
Where:
  PolyUb:Misfolded proteins:PRKN:UBE2N:UBE2V1 = complex of UBE2N:UBE2V1:PRKN, PolyUb-Misfolded Proteins
  PolyUb-Misfolded Proteins = any of PolyUb-Misfolded cilia proteins, Ub-misfolded nascent CFTR, PolyUb-Misfolded PARK7
  PolyUb-Misfolded cilia proteins = any of PolyUb-Misfolded ARL13B (arl13b), Homologues of PolyUb-Misfolded CETN1
  PolyUb-Misfolded ARL13B (arl13b): with ubiquitinylated lysine
  Homologues of PolyUb-Misfolded CETN1 = any of PolyUb-Misfolded CETN1 (cetn2), PolyUb-Misfolded CETN1 (cetn4)
  PolyUb-Misfolded CETN1 (cetn2): with ubiquitinylated lysine
  PolyUb-Misfolded CETN1 (cetn4): with ubiquitinylated lysine
  PolyUb-Misfolded PARK7: with ubiquitinylated lysine, L-leucine 166 mutated
Evidence (PubMed): 17846173
Leads to: step 5

(5) PolyUb:misfolded proteins dissociate from PRKN:UBE2N:UBE2V1
Reaction: PolyUb:Misfolded proteins:PRKN:UBE2N:UBE2V1 => UBE2N:UBE2V1:PRKN + PolyUb-Misfolded Proteins
Compartment: cytosol
Evidence (PubMed): 17846173

(6) PolyUb-Misfolded Proteins:HDAC6 bind dynein motor
Reaction: PolyUb-Misfolded Proteins:HDAC6 + Dynein complex => PolyUb-Misfolded Proteins:HDAC6:Dynein complex
Compartment: cytosol
Where:
  PolyUb-Misfolded Proteins:HDAC6 = complex of F8W4B7, PolyUb-Misfolded Proteins
  Dynein complex = complex of 2 DLIs, 2 dynll2b, 2 dync1i2a, DHC dimer
  DLIs = any of dync1li2, dync1li1
  DHC dimer = complex of 2 Ghost homologue of DYNC1H1
  PolyUb-Misfolded Proteins:HDAC6:Dynein complex = complex of PolyUb-Misfolded Proteins:HDAC6, Dynein complex
Evidence (PubMed): 14675537

Participating genes (18): A0A0N4SUD2, F8W4B7, arl13b, cetn2, cetn4, cftr, dync1i2a, dync1li1, dync1li2, dynll2b, park7, prkn, rps27a, uba52, ubc, ube2na, ube2nb, ube2v1

Name of the pathway: Aggrephagy
Reactome R-DRE-9646399; GO: aggrephagy (GO:0035973)

Parent pathway: Selective autophagy

Evidence (PubMed): 12010457